Protein modification > phosphorylation > CAMK protein kinase superfamily > PEP carboxylase kinase (PPCK)
Daucus carota, MapMan bin assignment (PLAZA 5.0)

Identifier: 18.4.5.7
Parent bin: Protein modification > phosphorylation > CAMK protein kinase superfamily

Genes assigned to this bin (2):
- DCAR_001956
- DCAR_002319
